1,6-anhydro-N-acetylmuramate degradation in Alkaliphilus metalliredigens QYMF

Class: Amino-sugar metabolism. Proteins placed by automatic annotation (unreviewed entries).

Member: anhydro-N-acetylmuramic acid kinase (EC 2.7.1.170). Genes: anmK (Amet_4183, A6TVP6)
  1,6-anhydro-N-acetyl-beta-muramate + ATP + H2O = N-acetyl-D-muramate 6-phosphate + ADP + H(+) [RHEA:24952]
